Chorismate biosynthesis in Rugamonas rubra

Class: Metabolic intermediate biosynthesis. Proteins placed by automatic annotation (unreviewed entries).

Sub-pathway: chorismate from D-erythrose 4-phosphate and phosphoenolpyruvate
Step 1 of 7: 3-deoxy-7-phosphoheptulonate synthase (EC 2.5.1.54). Genes: SAMN02982985_00392 (A0A1I4I243), SAMN02982985_02280 (A0A1I4M7E8)
  D-erythrose 4-phosphate + phosphoenolpyruvate + H2O = 7-phospho-2-dehydro-3-deoxy-D-arabino-heptonate + phosphate [RHEA:14717]
Step 2 of 7: 3-dehydroquinate synthase (EC 4.2.3.4); shikimate kinase (EC 2.7.1.71). Genes: aroB (SAMN02982985_05081, A0A1I4T5Q1)
  7-phospho-2-dehydro-3-deoxy-D-arabino-heptonate = 3-dehydroquinate + phosphate [RHEA:21968]
  shikimate + ATP = 3-phosphoshikimate + ADP + H(+) [RHEA:13121]
Step 3 of 7: 3-dehydroquinate dehydratase (EC 4.2.1.10). Genes: aroQ (SAMN02982985_00278, A0A1I4HXV6)
  3-dehydroquinate = 3-dehydroshikimate + H2O [RHEA:21096]
Step 4 of 7: shikimate dehydrogenase (NADP(+)) (EC 1.1.1.25). Genes: aroE (SAMN02982985_00286, A0A1I4HWY3)
  shikimate + NADP(+) = 3-dehydroshikimate + NADPH + H(+) [RHEA:17737]
Step 6 of 7: 3-phosphoshikimate 1-carboxyvinyltransferase (EC 2.5.1.19). Genes: aroA (SAMN02982985_01654, A0A1I4KVF9)
  3-phosphoshikimate + phosphoenolpyruvate = 5-O-(1-carboxyvinyl)-3-phosphoshikimate + phosphate [RHEA:21256]
Step 7 of 7: chorismate synthase (EC 4.2.3.5). Genes: aroC (SAMN02982985_04953, A0A1I4SX22)
  5-O-(1-carboxyvinyl)-3-phosphoshikimate = chorismate + phosphate [RHEA:21020]
